Urate degradation in Glutamicibacter creatinolyticus

Class: Purine metabolism. Proteins placed by automatic annotation (unreviewed entries).

Sub-pathway: (S)-allantoin from urate
Step 1 of 3: factor independent urate hydroxylase (EC 1.7.3.3). Genes: GcLGCM259_2798 (A0A5B7WYK9)
  urate + O2 + H2O = 5-hydroxyisourate + H2O2 [RHEA:21368]
